S-adenosyl-L-methionine biosynthesis in Hallella multisaccharivorax DSM 17128

Class: Amino-acid biosynthesis. Proteins placed by automatic annotation (unreviewed entries).

Sub-pathway: S-adenosyl-L-methionine from L-methionine
Step 1 of 1: methionine adenosyltransferase (EC 2.5.1.6). Genes: metK (Premu_0793, F8N6N9)
  L-methionine + ATP + H2O = S-adenosyl-L-methionine + phosphate + diphosphate [RHEA:21080]
